MapMan bin: Protein homeostasis > autophagy > phagophore expansion > ATG12-ATG5-ATG16 conjugation system
Species: Physcomitrium patens
Database: MapMan bin assignment (PLAZA 5.0)
Identifier: 19.3.3.3
Parent bin: Protein homeostasis > autophagy > phagophore expansion
Child terms with annotated genes: Protein homeostasis > autophagy > phagophore expansion > ATG12-ATG5-ATG16 conjugation system > ubiquitin-fold protein (ATG12) (1); Protein homeostasis > autophagy > phagophore expansion > ATG12-ATG5-ATG16 conjugation system > regulatory factor (ATG5) (1); Protein homeostasis > autophagy > phagophore expansion > ATG12-ATG5-ATG16 conjugation system > regulatory factor (ATG16) (3); Protein homeostasis > autophagy > phagophore expansion > ATG12-ATG5-ATG16 conjugation system > ATG12-conjugation E2 protein (ATG10) (1)

Protein homeostasis > autophagy > phagophore expansion > ATG12-ATG5-ATG16 conjugation system > ubiquitin-fold protein (ATG12) (1):
LOC112280997

Protein homeostasis > autophagy > phagophore expansion > ATG12-ATG5-ATG16 conjugation system > regulatory factor (ATG5) (1):
LOC112281341

Protein homeostasis > autophagy > phagophore expansion > ATG12-ATG5-ATG16 conjugation system > regulatory factor (ATG16) (3):
- LOC112281989 (uncharacterized LOC112281989)
- Pp3c1_39330
- LOC112279077 (autophagy-related protein 16)

Protein homeostasis > autophagy > phagophore expansion > ATG12-ATG5-ATG16 conjugation system > ATG12-conjugation E2 protein (ATG10) (1):
LOC112278085
